Siroheme biosynthesis in Halotalea alkalilenta

Class: Porphyrin-containing compound metabolism. Proteins placed by automatic annotation (unreviewed entries).

Other members. Genes: A5892_10370 (A0A172YK31)
